# Coenzyme metabolism > iron-sulfur cluster assembly machinery > plastidial SUF system > transfer phase > redox-dependent regulator (BolA4)

Organism: Citrus clementina
Source: MapMan bin assignment (PLAZA 5.0)

Genes assigned to this bin (1):
- LOC18045183 (protein BOLA4, chloroplastic/mitochondrial)

Identifier: 7.11.1.2.5
Parent bin: Coenzyme metabolism > iron-sulfur cluster assembly machinery > plastidial SUF system > transfer phase
